MapMan bin: Cytoskeleton organisation > microtubular network > microtubule Tubulin heterodimer formation > Augmin gamma-Tubulin Ring Complex recruiting complex > component AUG4
Species: Solanum lycopersicum
Database: MapMan bin assignment (MapMan store resource 539)
Identifier: 20.1.2.2.4
Parent bin: Cytoskeleton organisation > microtubular network > microtubule Tubulin heterodimer formation > Augmin gamma-Tubulin Ring Complex recruiting complex

Genes assigned to this bin (1):
- LOC101257536 (AUGMIN subunit 4)
